AGORA2 Faecalibacterium prausnitzii A2 165: Vitamin B12 metabolism
Organism: Faecalibacterium prausnitzii A2 165
25 reactions and 19 genes.

1. Cobinamide adenyltransferase (CBIAT), EC 2.5.1.17
   ATP + Cobinamide + H+ <-> Adenosyl cobinamide + triphosphate(5-)  (cytosol)
   Genes: g.1372.peg.2104

2. Adenosyl cobinamide kinase (ADOCBIK), EC 2.7.1.156
   Adenosyl cobinamide + ATP -> Adenosyl cobinamide phosphate + ADP + H+  (cytosol)

3. Adenosyl cobinamide phosphate guanyltransferase (ACBIPGT), EC 2.7.1.156
   Adenosyl cobinamide phosphate + GTP + H+ -> Adenosine-GDP-cobinamide + Diphosphate  (cytosol)

4. Adenosylcobalamin 5-phosphate synthase (ADOCBLS), EC 3.1.3.73
   Adenosine-GDP-cobinamide + N1-(alpha-D-ribosyl)-5,6-dimethylbenzimidazole -> Adenosylcobalamin + GMP + H+  (cytosol)
   Genes: 411483.3.2291_37.peg

5. precorrin-3B C17-methyltransferase (CPC3MT), EC 2.1.1.131
   S-Adenosyl-L-methionine + cobalt-precorrin 3 -> S-Adenosyl-L-homocysteine + cobalt-precorrin 4  (cytosol)
   Genes: 411483.3.2296_9.peg or 411483.3.2297_9.peg

6. Precorrin-5 C1-methyltransferase, step 2 (CPC5MT2)
   S-Adenosyl-L-methionine + Cobalt-precorrin-5b -> S-Adenosyl-L-homocysteine + cobalt-precorrin 6  (cytosol)
   Genes: 411483.3.2299_13.peg

7. precorrin-6A reductase (CPC6R), EC 1.3.1.54
   cobalt-precorrin 6 + H+ + NADPH -> cobalt-dihydro-precorrin 6 + NADP+  (cytosol)
   Genes: 411483.3.2295_15.peg

8. precorrin-6Y C5,15-methyltransferase (decarboxylating) (CPC6MT), EC 2.1.1.132
   2 S-Adenosyl-L-methionine + cobalt-dihydro-precorrin 6 -> 2 S-Adenosyl-L-homocysteine + CO2 + cobalt-precorrin 8 + H+  (cytosol)
   Genes: 411483.3.2294_21_17.peg

9. precorrin-8X methylmutase (CPC8MM), EC 5.4.1.2
   cobalt-precorrin 8 <-> Cobyrinate  (cytosol)
   Genes: 411483.3.2285.peg

10. Cob(II)yrinate a,c-diamide synthase (glutamine-hydrolysing) (CYRDAS), EC 6.3.1.-
   2 ATP + Cobyrinate + 2 L-glutamine + H2O -> 2 ADP + Cob(II)yrinate a,c diamide + 2 L-glutamate + H+ + Diphosphate  (cytosol)
   Genes: 411483.3.2293_27.peg

11. cob(II)yrinic acid a,c-diamide reductase (CYRDAR), EC 1.16.8.1
   2 Cob(II)yrinate a,c diamide + NADH -> 2 Cob(I)yrinate a,c diamide + H+ + NAD+  (cytosol)
   Genes: 411483.3.peg.877

12. cob(I)yrinic acid a,c-diamide adenosyltransferase (CYRDAAT), EC 2.5.1.17
   ATP + Cob(I)yrinate a,c diamide + H+ -> Adenosyl cobyrinate diamide + triphosphate(5-)  (cytosol)
   Genes: 411483.3.877_31.peg

13. adenosylcobyric acid synthase (glutamine-hydrolysing) (ADCYRS), EC 6.3.5.10
   Adenosyl cobyrinate diamide + 4 ATP + 4 L-glutamine + 4 H2O -> adenosyl-cobyric acid + 4 ADP + 4 L-glutamate + 4 H+ + 4 phosphate  (cytosol)
   Genes: 411483.3.2286.peg

14. adenosylcobinamide-phosphate synthase (ADCPS2), EC 6.3.1.10
   adenosyl-cobyric acid + D-1-Aminopropan-2-ol O-phosphate + ATP -> Adenosyl cobinamide phosphate + ADP + H+ + phosphate  (cytosol)
   Genes: 411483.3.2288.peg

15. precorrin-3B C17-methyltransferase (PC17M), EC 2.1.1.131
   S-Adenosyl-L-methionine + Precorrin 3B -> S-Adenosyl-L-homocysteine + 3 H+ + Precorrin 4  (cytosol)
   Genes: 411483.3.2296_9.peg or 411483.3.2297_9.peg

16. precorrin-4 C11-methyltransferase (PC11M), EC 2.1.1.133
   S-Adenosyl-L-methionine + Precorrin 4 -> S-Adenosyl-L-homocysteine + H+ + Precorrin 5  (cytosol)
   Genes: 411483.3.2298.peg

17. precorrin-6A reductase (PC6AR), EC 1.3.1.54
   H+ + NADPH + Precorrin 6A -> NADP+ + Precorrin 6B  (cytosol)
   Genes: 411483.3.2295_15.peg

18. precorrin-6Y C5,15-methyltransferase (decarboxylating) (PC6YM), EC 2.1.1.132
   2 S-Adenosyl-L-methionine + Precorrin 6B -> 2 S-Adenosyl-L-homocysteine + CO2 + 2 H+ + Precorrin 8  (cytosol)
   Genes: 411483.3.2294_21_17.peg

19. precorrin-8X methylmutase (PC8XM), EC 5.4.1.2
   H+ + Precorrin 8 -> Hydrogenobyrinate  (cytosol)
   Genes: 411483.3.2285.peg

20. Hydrogenobyrinate  <=> Hydrogenobyrinate a,c diamide (R05224), EC 6.3.5.9, 6.3.5.11
   2 ATP + 2 L-glutamine + H2O + Hydrogenobyrinate -> 2 ADP + 2 L-glutamate + H+ + Hydrogenobyrinate a,c diamide + Diphosphate  (cytosol)
   Genes: 411483.3.2293_27.peg

21. alpha-ribazole 5-phosphate phosphatase (RZ5PP), EC 3.1.3.-
   N1-(5-Phospho-alpha-D-ribosyl)-5,6-dimethylbenzimidazole + H2O -> phosphate + N1-(alpha-D-ribosyl)-5,6-dimethylbenzimidazole  (cytosol)
   Genes: g.1372.peg.2111

22. sirohydrochlorin cobaltochelatase (SHCHCC), EC 4.99.1.3
   Co2+ + dihydrosirohydrochlorin -> cobalt-precorrin 2 + 3 H+  (cytosol)
   Genes: 411483.3.peg.2303

23. sirohydrochlorin cobaltochelatase, irreversible (SHCHCC2), EC 4.99.1.3
   Co2+ + sirohydrochlorin -> cobalt-precorrin 2 + H+  (cytosol)
   Genes: 411483.3.2303_3.peg

24. sirohydrochlorin ferrochelatase (SHCHF), EC 2.1.1.107, 1.3.1.76, 4.99.1.4
   Fe2+ + sirohydrochlorin -> 3 H+ + Siroheme  (cytosol)
   Genes: g.1372.peg.1960

25. threonine-phosphate decarboxylase (THRPD), EC 4.1.1.81
   H+ + L-Threonine O-3-phosphate -> D-1-Aminopropan-2-ol O-phosphate + CO2  (cytosol)
   Genes: 411483.3.2287.peg

Genes: 411483.3.2288.peg, 411483.3.2286.peg, 411483.3.2291_37.peg, g.1372.peg.2104, 411483.3.2296_9.peg, 411483.3.2297_9.peg, 411483.3.2299_13.peg, 411483.3.2294_21_17.peg, 411483.3.2295_15.peg, 411483.3.2285.peg, 411483.3.877_31.peg, 411483.3.peg.877, 411483.3.2293_27.peg, 411483.3.2298.peg, g.1372.peg.2111, 411483.3.peg.2303, 411483.3.2303_3.peg, g.1372.peg.1960, 411483.3.2287.peg